Organism: Methanobacterium lacus. Proteins placed by automatic annotation (unreviewed entries).

Member: 5-amino-6-(D-ribitylamino)uracil--L-tyrosine 4-hydroxyphenyl transferase (EC 2.5.1.147). Genes: cofH (Metbo_0140, F0T7G4), cofH (Metbo_1931, F0TB05)
  5-amino-6-(D-ribitylamino)uracil + L-tyrosine + S-adenosyl-L-methionine = 5-amino-5-(4-hydroxybenzyl)-6-(D-ribitylimino)-5,6-dihydrouracil + 2-iminoacetate + 5'-deoxyadenosine + L-methionine + H(+) [RHEA:55200]
Member: 7,8-didemethyl-8-hydroxy-5-deazariboflavin synthase (EC 4.3.1.32). Genes: cofG (Metbo_0327, F0T8N7)
  5-amino-5-(4-hydroxybenzyl)-6-(D-ribitylimino)-5,6-dihydrouracil + S-adenosyl-L-methionine = 7,8-didemethyl-8-hydroxy-5-deazariboflavin + 5'-deoxyadenosine + L-methionine + NH4(+) + H(+) [RHEA:55204]

Pathway: coenzyme F0 biosynthesis (cofactor biosynthesis) in Methanobacterium lacus.
